gamma-Glutamyltransferase Deficiency (SMP0120480, PW121732)

Organism: Mus musculus
Category: Metabolite Pathway / Disease

Steps:
1. Oxidized glutathione + NADPH <=> 2 Glutathione + NADP; catalyst: Glutathione reductase, mitochondrial; EC 1.8.1.7; in Mitochondrion
2. Hydrogen peroxide + 2 Glutathione => 2 Water + Oxidized glutathione; catalyst: Glutathione peroxidase 1 (Gpx1); EC 1.11.1.9; in Cytoplasm
3. Glutathione + Bromomethane => S-(methyl)glutathione + Hydrogen bromide; catalyst: Glutathione S-transferase omega-2 (Gsto2); in Cytosol
4. S-(methyl)glutathione + Water => Methyl-S-Cysteinylglycine + L-Glutamic acid; catalyst: Gamma-glutamyltransferase 6 (Ggt6); in Cytosol
5. Methyl-S-Cysteinylglycine + Water => Methyl-S-cystein + Glycine; catalyst: Caspase-7 (Casp7), Aminopeptidase N (Anpep); EC 3.4.11.2; in Cytosol
6. Glycine + Adenosine triphosphate + γ-Glutamylcysteine => Adenosine diphosphate + Phosphoric acid + Glutathione; catalyst: Glutathione synthetase (Gss); EC 6.3.2.3; in Cytoplasm
7. Glutathione + L-amino acid => Cysteinylglycine + (5-L-Glutamyl)-L-amino acid; catalyst: Gamma-glutamyltransferase 6 (Ggt6); in Cell Membrane
8. Cysteinylglycine + Water => L-Cysteine + Glycine; catalyst: Caspase-7 (Casp7), Aminopeptidase N (Anpep); EC 3.4.11.2; in Cytosol
9. L-Cysteine + Adenosine triphosphate + L-Glutamic acid => Adenosine diphosphate + Phosphoric acid + γ-Glutamylcysteine; catalyst: Glutamate--cysteine ligase (Gclm, Gclc); EC 6.3.2.2; in Cytosol
10. γ-Glutamylcysteine => L-Cysteine + Pyroglutamic acid; catalyst: Gamma-glutamylcyclotransferase (Ggct); EC 2.3.2.4; in Cytosol
11. Adenosine triphosphate + Pyroglutamic acid + 2 Water => Adenosine diphosphate + Phosphoric acid + L-Glutamic acid; catalyst: 5-oxoprolinase (Oplah); EC 3.5.2.9; in Cytosol
12. (5-L-Glutamyl)-L-amino acid => L-amino acid + Pyroglutamic acid; catalyst: Gamma-glutamylcyclotransferase (Ggct); EC 2.3.2.4; in Cytosol

Linked pathways:
Cysteine Metabolism (SMP0000013) via L-Cysteine; Taurine and Hypotaurine Metabolism (SMP0000021) via L-Cysteine; Glutamate Metabolism (SMP0000072) via L-Glutamic acid

Proteins:
Glutamate--cysteine ligase regulatory subunit (Gclm, O09172); Glutamate--cysteine ligase catalytic subunit (Gclc, P97494); Gamma-glutamylcyclotransferase (Ggct, Q9D7X8); Glutathione hydrolase 6 (Ggt6, Q6PDE7); Glutathione peroxidase 1 (Gpx1, P11352); Glutathione S-transferase omega-2 (Gsto2, Q8K2Q2); Glutathione synthetase (Gss, P51855); 5-oxoprolinase (Oplah, Q8K010); Caspase-7 (Casp7, P97864); Aminopeptidase N (Anpep, P97449)

Metabolites:
(5-L-Glutamyl)-L-amino acid; Adenosine diphosphate; Adenosine triphosphate; Bromomethane; Cysteinylglycine; Glutathione; Glycine; Hydrogen bromide; Hydrogen peroxide; L-Cysteine; L-Glutamic acid; L-amino acid; Methyl-S-Cysteinylglycine; Methyl-S-cystein; NADP; NADPH; Oxidized glutathione; Phosphoric acid; Pyroglutamic acid; S-(methyl)glutathione; Water; γ-Glutamylcysteine

Description:
Gamma-Glutamyltransferase Deficiency is an autosomal recessive disorder caused by a mutation in the GGT1 gene which codes for gamma-glutamyltranspeptidase 1. A deficiency in this enzyme results in accumulation of L-cysteine, gamma-glutamylcysteine, and glutathione in urine. Symptoms, which present at birth, include tall stature, psychosis, and mental retardation.

References:
PMID 238530, PMID 11003618, PMID 8660701, PMID 15489334, PMID 21183079, PMID 3015592, PMID 16141072, PMID 9268726, PMID 2185014, PMID 19468303